Glyoxylate and dicarboxylate metabolism - Thermococcus gorgonarius
KEGG pathway tgg00630
Organism: Thermococcus gorgonarius (Prokaryotes > Archaea > Methanobacteriota > Thermococcus)
Projected from a reference pathway through KEGG orthologs, so not all of it need apply to this organism.
Class: Metabolism > Carbohydrate metabolism

Propanoyl-CoA metabolism, propanoyl-CoA => succinyl-CoA (module M00741, partly present):
(1) Propanoyl-CoA => (S)-Methylmalonyl-CoA. Reaction R01859. No gene is listed for this step.
(2) (S)-Methylmalonyl-CoA => (R)-Methylmalonyl-CoA. (R)-Methylmalonyl-CoA <=> (S)-Methylmalonyl-CoA (R02765, EC 5.1.99.1). Catalysed by methylmalonyl-CoA/ethylmalonyl-CoA epimerase: A3K92_00935.
(3) (R)-Methylmalonyl-CoA <=> Succinyl-CoA (R00833, EC 5.4.99.2). Catalysed by methylmalonyl-CoA mutase, N-terminal domain: A3K92_01525; methylmalonyl-CoA mutase, C-terminal domain: A3K92_00945.

Further reactions:
- Acetyl-CoA => Acetoacetyl-CoA. 2 Acetyl-CoA <=> CoA + Acetoacetyl-CoA (R00238, EC 2.3.1.9). Catalysed by acetyl-CoA C-acetyltransferase: A3K92_07115.
- (2S)-Ethylmalonyl-CoA <=> (2R)-Ethylmalonyl-CoA (R09979, EC 5.1.99.1). Catalysed by methylmalonyl-CoA/ethylmalonyl-CoA epimerase: A3K92_00935.
- D-Ribulose 1,5-bisphosphate => 2-Phosphoglycolate + 3-Phospho-D-glycerate. D-Ribulose 1,5-bisphosphate + Oxygen <=> 3-Phospho-D-glycerate + 2-Phosphoglycolate (R03140, EC 4.1.1.39). Catalysed by ribulose-bisphosphate carboxylase large chain: A3K92_07015.
- 2-Phosphoglycolate => Glycolate. 2-Phosphoglycolate + H2O <=> Glycolate + Orthophosphate (R01334, EC 3.1.3.18). Catalysed by phosphoglycolate phosphatase: A3K92_02340.
- Glycine => L-Serine. 5,10-Methylenetetrahydrofolate + Glycine + H2O <=> Tetrahydrofolate + L-Serine (R00945, EC 2.1.2.1). Catalysed by glycine hydroxymethyltransferase: A3K92_04825.
- Hydroxypyruvate => D-Glycerate. D-Glycerate + NAD+ <=> Hydroxypyruvate + NADH + H+ (R01388, EC 1.1.1.26). Catalysed by glyoxylate reductase: A3K92_01855, A3K92_06615.
- Glycine => Ammonia. Glycine + Tetrahydrofolate + NAD+ <=> 5,10-Methylenetetrahydrofolate + Ammonia + CO2 + NADH + H+ (R01221, EC 1.4.1.27). Catalysed by glycine cleavage system P protein (glycine dehydrogenase) subunit 1: A3K92_02625; glycine cleavage system P protein (glycine dehydrogenase) subunit 2: A3K92_02630; glycine cleavage system T protein (aminomethyltransferase): A3K92_07495; glycine cleavage system H protein: A3K92_04420.
- Formate <=> CO2. Formate + NAD+ <=> H+ + CO2 + NADH (R00519, EC 1.17.1.9). Catalysed by formate dehydrogenase iron-sulfur subunit: A3K92_08045.
- Glycolate <=> Glyoxylate. Glycolate + NAD+ <=> Glyoxylate + NADH + H+ (R00717, EC 1.1.1.26). Catalysed by glyoxylate reductase: A3K92_01855, A3K92_06615.
- L-Glutamate => L-Glutamine. ATP + L-Glutamate + Ammonia <=> ADP + Orthophosphate + L-Glutamine (R00253, EC 6.3.1.2). Catalysed by glutamine synthetase: A3K92_07555.
- Acetate => Acetyl-CoA. ATP + Acetate + CoA <=> AMP + Diphosphate + Acetyl-CoA (R00235, EC 6.2.1.1). Catalysed by acetyl-CoA synthetase: A3K92_07995.

Modules complete in this genome:
- Pentose bisphosphate pathway (nucleoside degradation), archaea, nucleoside/NMP => 3-PGA/glycerone phosphate (M00968)
